One subsystem of AGORA2 Mageeibacillus indolicus 0009 5, a genome-scale metabolic model of Mageeibacillus indolicus 0009 5, version 2.01: 3 reactions and 3 genes.
Reactions are grouped by the subsystem they have in other AGORA2 strains.

reaction | equation | compartment | EC | gene rule | PMID
4-Hydroxy-L-threonine synthase | H2O + O-Phospho-4-hydroxy-L-threonine => 4-Hydroxy-L-threonine + phosphate | cytoplasm | 4.2.3.1 | HMPREF1632_RS01265 | -
Erythrose 4-phosphate dehydrogenase | D-Erythrose 4-phosphate + H2O + NAD+ <=> 4-Phospho-D-erythronate + 2 H+ + NADH | cytoplasm | 1.2.1.72 | HMPREF1632_RS04375 | -
Pyridoxine biosynthesis glutamine amidotransferase | Glyceraldehyde 3-phosphate + L-glutamine + D-ribulose 5-phosphate(2-) => L-glutamate + 3 H2O + H+ + phosphate + Pyridoxal 5-phosphate | cytoplasm | 2.4.2.- | HMPREF1632_RS01050 | -

Genes: HMPREF1632_RS01265, HMPREF1632_RS04375, HMPREF1632_RS01050

Subsystem: Vitamin B6 metabolism